Cell Envelope Biosynthesis in Polaribacter vadi LPB0003
Subsystem of EMBL GEMs Polaribacter vadi LPB0003, a genome-scale metabolic model of Polaribacter vadi LPB0003. It holds 125 reactions and 40 genes.
The model file names no subsystems; reactions are grouped by the subsystem or pathway that their identifiers have in BiGG, VMH, KEGG or MetaCyc, so a group may be only a fragment of its pathway.

1. 3-oxoacyl-[acyl-carrier-protein] reductase (n-C4:0), EC 1.1.1.100
   Acetoacetyl-ACP + H+ + NADPH <-> (3R)-3-Hydroxyacyl-[acyl-carrier protein] + NADP+  (cytosol)
   Genes: WP_065317668.1 or WP_065318398.1 or WP_065319402.1 or WP_065319752.1

2. 3-hydroxyacyl-[acyl-carrier-protein] dehydratase (n-C4:0), EC 4.2.1.58
   (3R)-3-Hydroxyacyl-[acyl-carrier protein] -> But-2-enoyl-[acyl-carrier protein] + H2O  (cytosol)
   Genes: WP_065319662.1

3. Enoyl-[acyl-carrier-protein] reductase (NADH) (n-C4:0), EC 2.3.1.-
   But-2-enoyl-[acyl-carrier protein] + H+ + NADH -> Butyryl-ACP (n-C4:0ACP) + NAD+  (cytosol)
   Genes: WP_065318361.1 or WP_065320691.1

4. 3-oxoacyl-[acyl-carrier-protein] synthase (n-C6:0), EC 2.3.1.86
   Butyryl-ACP (n-C4:0ACP) + H+ + Malonyl-[acyl-carrier protein] -> 3-Oxohexanoyl-[acyl-carrier protein] + Acyl carrier protein + CO2  (cytosol)
   Genes: WP_065318589.1 or WP_065319663.1 or WP_065319737.1 or WP_065319792.1

5. 3-oxoacyl-[acyl-carrier-protein] reductase (n-C6:0), EC 2.3.1.86
   3-Oxohexanoyl-[acyl-carrier protein] + H+ + NADPH <-> (R)-3-Hydroxyhexanoyl-[acyl-carrier protein] + NADP+  (cytosol)
   Genes: WP_065317668.1 or WP_065318398.1 or WP_065319402.1 or WP_065319752.1

6. 3-hydroxyacyl-[acyl-carrier-protein] dehydratase (n-C6:0), EC 4.2.1.59
   (R)-3-Hydroxyhexanoyl-[acyl-carrier protein] -> H2O + Trans-Hex-2-enoyl-[acyl-carrier protein]  (cytosol)
   Genes: WP_065319662.1

7. Enoyl-[acyl-carrier-protein] reductase (NADH) (n-C6:0), EC 2.3.1.-
   H+ + NADH + Trans-Hex-2-enoyl-[acyl-carrier protein] -> Hexanoyl-ACP (n-C6:0ACP) + NAD+  (cytosol)
   Genes: WP_065318361.1 or WP_065320691.1

8. 3-oxoacyl-[acyl-carrier-protein] synthase (n-C8:0), EC 2.3.1.86
   H+ + Hexanoyl-ACP (n-C6:0ACP) + Malonyl-[acyl-carrier protein] -> 3-Oxooctanoyl-[acyl-carrier protein] + Acyl carrier protein + CO2  (cytosol)
   Genes: WP_065318589.1 or WP_065319663.1 or WP_065319737.1 or WP_065319792.1

9. 3-oxoacyl-[acyl-carrier-protein] reductase (n-C8:0), EC 2.3.1.86
   3-Oxooctanoyl-[acyl-carrier protein] + H+ + NADPH <-> (R)-3-Hydroxyoctanoyl-[acyl-carrier protein] + NADP+  (cytosol)
   Genes: WP_065317668.1 or WP_065318398.1 or WP_065319402.1 or WP_065319752.1

10. 3-hydroxyacyl-[acyl-carrier-protein] dehydratase (n-C8:0), EC 4.2.1.59
   (R)-3-Hydroxyoctanoyl-[acyl-carrier protein] -> H2O + Trans-Oct-2-enoyl-[acyl-carrier protein]  (cytosol)
   Genes: WP_065319662.1

11. Enoyl-[acyl-carrier-protein] reductase (NADH) (n-C8:0), EC 2.3.1.-
   H+ + NADH + Trans-Oct-2-enoyl-[acyl-carrier protein] -> NAD+ + Octanoyl-ACP (n-C8:0ACP)  (cytosol)
   Genes: WP_065318361.1 or WP_065320691.1

12. 3-oxoacyl-[acyl-carrier-protein] synthase (n-C10:0), EC 2.3.1.86
   H+ + Malonyl-[acyl-carrier protein] + Octanoyl-ACP (n-C8:0ACP) -> 3-Oxodecanoyl-[acyl-carrier protein] + Acyl carrier protein + CO2  (cytosol)
   Genes: WP_065318589.1 or WP_065319663.1 or WP_065319737.1 or WP_065319792.1

13. 3-oxoacyl-[acyl-carrier-protein] reductase (n-C10:0), EC 2.3.1.86
   3-Oxodecanoyl-[acyl-carrier protein] + H+ + NADPH <-> (R)-3-Hydroxydecanoyl-[acyl-carrier protein] + NADP+  (cytosol)
   Genes: WP_065317668.1 or WP_065318398.1 or WP_065319402.1 or WP_065319752.1

14. 3-hydroxyacyl-[acyl-carrier-protein] dehydratase (n-C10:0), EC 4.2.1.59
   (R)-3-Hydroxydecanoyl-[acyl-carrier protein] -> H2O + Trans-Dec-2-enoyl-[acyl-carrier protein]  (cytosol)
   Genes: WP_065319662.1

15. Enoyl-[acyl-carrier-protein] reductase (NADH) (n-C10:0), EC 2.3.1.-
   H+ + NADH + Trans-Dec-2-enoyl-[acyl-carrier protein] -> Decanoyl-ACP (n-C10:0ACP) + NAD+  (cytosol)
   Genes: WP_065318361.1 or WP_065320691.1

16. 3-oxoacyl-[acyl-carrier-protein] synthase (n-C12:0), EC 2.3.1.86
   Decanoyl-ACP (n-C10:0ACP) + H+ + Malonyl-[acyl-carrier protein] -> 3-Oxododecanoyl-[acyl-carrier protein] + Acyl carrier protein + CO2  (cytosol)
   Genes: WP_065318589.1 or WP_065319663.1 or WP_065319737.1 or WP_065319792.1

17. 3-oxoacyl-[acyl-carrier-protein] reductase (n-C12:0), EC 2.3.1.86
   3-Oxododecanoyl-[acyl-carrier protein] + H+ + NADPH <-> (R)-3-Hydroxydodecanoyl-[acyl-carrier protein] + NADP+  (cytosol)
   Genes: WP_065317668.1 or WP_065318398.1 or WP_065319402.1 or WP_065319752.1

18. 3-hydroxyacyl-[acyl-carrier-protein] dehydratase (n-C12:0), EC 4.2.1.59
   (R)-3-Hydroxydodecanoyl-[acyl-carrier protein] -> H2O + Trans-Dodec-2-enoyl-[acyl-carrier protein]  (cytosol)
   Genes: WP_065319662.1

19. Enoyl-[acyl-carrier-protein] reductase (NADH) (n-C12:0), EC 2.3.1.-
   H+ + NADH + Trans-Dodec-2-enoyl-[acyl-carrier protein] -> Dodecanoyl-ACP (n-C12:0ACP) + NAD+  (cytosol)
   Genes: WP_065318361.1 or WP_065320691.1

20. 3-oxoacyl-[acyl-carrier-protein] synthase (n-C14:0), EC 2.3.1.86
   Dodecanoyl-ACP (n-C12:0ACP) + H+ + Malonyl-[acyl-carrier protein] -> 3-Oxotetradecanoyl-[acyl-carrier protein] + Acyl carrier protein + CO2  (cytosol)
   Genes: WP_065318589.1 or WP_065319663.1 or WP_065319737.1 or WP_065319792.1

21. 3-oxoacyl-[acyl-carrier-protein] reductase (n-C14:0), EC 2.3.1.86
   3-Oxotetradecanoyl-[acyl-carrier protein] + H+ + NADPH <-> (R)-3-Hydroxytetradecanoyl-[acyl-carrier protein] + NADP+  (cytosol)
   Genes: WP_065317668.1 or WP_065318398.1 or WP_065319402.1 or WP_065319752.1

22. 3-hydroxyacyl-[acyl-carrier-protein] dehydratase (n-C14:0), EC 4.2.1.59
   (R)-3-Hydroxytetradecanoyl-[acyl-carrier protein] -> H2O + Trans-Tetradec-2-enoyl-[acyl-carrier protein]  (cytosol)
   Genes: WP_065319662.1

23. Enoyl-[acyl-carrier-protein] reductase (NADH) (n-C14:0), EC 2.3.1.-
   H+ + NADH + Trans-Tetradec-2-enoyl-[acyl-carrier protein] -> Myristoyl-ACP (n-C14:0ACP) + NAD+  (cytosol)
   Genes: WP_065318361.1 or WP_065320691.1

24. 3-oxoacyl-[acyl-carrier-protein] synthase (n-C16:0), EC 2.3.1.86
   H+ + Malonyl-[acyl-carrier protein] + Myristoyl-ACP (n-C14:0ACP) -> 3-Oxohexadecanoyl-[acyl-carrier protein] + Acyl carrier protein + CO2  (cytosol)
   Genes: WP_065318589.1 or WP_065319663.1 or WP_065319737.1 or WP_065319792.1

25. 3-oxoacyl-[acyl-carrier-protein] reductase (n-C16:0), EC 2.3.1.86
   3-Oxohexadecanoyl-[acyl-carrier protein] + H+ + NADPH <-> R-3-hydroxypalmitoyl-[acyl-carrier protein] + NADP+  (cytosol)
   Genes: WP_065317668.1 or WP_065318398.1 or WP_065319402.1 or WP_065319752.1

26. 3-hydroxyacyl-[acyl-carrier-protein] dehydratase (n-C16:0), EC 4.2.1.59
   R-3-hydroxypalmitoyl-[acyl-carrier protein] -> H2O + Trans-Hexadec-2-enoyl-[acyl-carrier protein]  (cytosol)
   Genes: WP_065319662.1

27. Enoyl-[acyl-carrier-protein] reductase (NADH) (n-C16:0), EC 1.3.1.9
   H+ + NADH + Trans-Hexadec-2-enoyl-[acyl-carrier protein] -> NAD+ + Palmitoyl-ACP (n-C16:0ACP)  (cytosol)
   Genes: WP_065318361.1 or WP_065320691.1

28. 3-oxoacyl-[acyl-carrier-protein] synthase (n-C18:0), EC 2.3.1.41
   H+ + Malonyl-[acyl-carrier protein] + Palmitoyl-ACP (n-C16:0ACP) -> 3-Oxooctadecanoyl-[acyl-carrier protein] + Acyl carrier protein + CO2  (cytosol)
   Genes: WP_065318589.1 or WP_065319663.1 or WP_065319737.1 or WP_065319792.1

29. 3-oxoacyl-[acyl-carrier-protein] reductase (n-C18:0), EC 1.1.1.100
   3-Oxooctadecanoyl-[acyl-carrier protein] + H+ + NADPH <-> (R)-3-Hydroxyoctadecanoyl-[acyl-carrier protein] + NADP+  (cytosol)
   Genes: WP_065317668.1 or WP_065318398.1 or WP_065319402.1 or WP_065319752.1

30. 3-hydroxyacyl-[acyl-carrier-protein] dehydratase (n-C18:0), EC 4.2.1.61
   (R)-3-Hydroxyoctadecanoyl-[acyl-carrier protein] -> H2O + Trans-octadec-2-enoyl-[acyl-carrier protein]  (cytosol)
   Genes: WP_065319662.1

31. Enoyl-[acyl-carrier-protein] reductase (NADH) (n-C18:0), EC 1.3.1.9
   H+ + NADH + Trans-octadec-2-enoyl-[acyl-carrier protein] -> NAD+ + Octadecanoyl-ACP (n-C18:0ACP)  (cytosol)
   Genes: WP_065318361.1 or WP_065320691.1

32. Enoyl-[acyl-carrier-protein] reductase (NADPH) (n-C18:0), EC 1.3.1.10
   H+ + NADPH + Trans-octadec-2-enoyl-[acyl-carrier protein] -> NADP+ + Octadecanoyl-ACP (n-C18:0ACP)  (cytosol)
   Genes: WP_065320691.1

33. Acyl-[acyl-carrier-protein] synthetase  (n-C16:1)
   Acyl carrier protein + ATP + Hexadecenoate (n-C16:1) -> AMP + Cis-hexadec-9-enoyl-[acyl-carrier protein] (n-C16:1) + Diphosphate  (cytosol)

34. 3-oxoacyl-[acyl-carrier-protein] synthase (n-C18:1), EC 2.3.1.179
   H+ + Cis-hexadec-9-enoyl-[acyl-carrier protein] (n-C16:1) + Malonyl-[acyl-carrier protein] -> 3-oxo-cis-vacc-11-enoyl-[acyl-carrier protein] + Acyl carrier protein + CO2  (cytosol)
   Genes: WP_065318589.1 or WP_065319737.1 or WP_065319792.1

35. 3-oxoacyl-[acyl-carrier-protein] reductase (n-C18:1), EC 1.1.1.100
   3-oxo-cis-vacc-11-enoyl-[acyl-carrier protein] + H+ + NADPH -> (R)-3-hydroxy-cis-vacc-11-enoyl-[acyl-carrier protein] + NADP+  (cytosol)
   Genes: WP_065317668.1 or WP_065318398.1 or WP_065319402.1 or WP_065319752.1

36. 3-hydroxyacyl-[acyl-carrier-protein] dehydratase (n-C18:1), EC 4.2.1.61
   (R)-3-hydroxy-cis-vacc-11-enoyl-[acyl-carrier protein] -> H2O + Trans-3-cis-11-vacceoyl-[acyl-carrier protein]  (cytosol)
   Genes: WP_065319662.1

37. Enoyl-[acyl-carrier-protein] reductase (NADH) (n-C18:1), EC 1.3.1.9
   H+ + NADH + Trans-3-cis-11-vacceoyl-[acyl-carrier protein] -> NAD+ + Cis-octadec-11-enoyl-[acyl-carrier protein] (n-C18:1)  (cytosol)
   Genes: WP_065318361.1 or WP_065320691.1

38. Enoyl-[acyl-carrier-protein] reductase (NADPH) (n-C18:1), EC 1.3.1.10
   H+ + NADPH + Trans-3-cis-11-vacceoyl-[acyl-carrier protein] -> NADP+ + Cis-octadec-11-enoyl-[acyl-carrier protein] (n-C18:1)  (cytosol)
   Genes: WP_065320691.1

39. Acyl-[acyl-carrier-protein] synthetase  (n-C18:0), EC 6.2.1.20
   Acyl carrier protein + ATP + Octadecanoate (n-C18:0) -> AMP + Octadecanoyl-ACP (n-C18:0ACP) + Diphosphate  (cytosol)

40. Acyl-[acyl-carrier-protein] synthetase  (n-C12:0), EC 6.2.1.
   Acyl carrier protein + ATP + Dodecanoate (n-C12:0) -> AMP + Dodecanoyl-ACP (n-C12:0ACP) + Diphosphate  (cytosol)

41. Fatty-acyl-ACP hydrolase, EC 3.1.2.21
   Dodecanoyl-ACP (n-C12:0ACP) + H2O -> Acyl carrier protein + Dodecanoate (n-C12:0) + H+  (cytosol)
   Genes: WP_065319364.1

42. Acyl-[acyl-carrier-protein] synthetase  (n-C8:0), EC 6.2.1.
   Acyl carrier protein + ATP + Octanoate (n-C8:0) -> AMP + Octanoyl-ACP (n-C8:0ACP) + Diphosphate  (cytosol)

43. Fatty-acyl-ACP hydrolase, EC 3.1.2.21
   H2O + Octanoyl-ACP (n-C8:0ACP) -> Acyl carrier protein + H+ + Octanoate (n-C8:0)  (cytosol)
   Genes: WP_065319364.1

44. Fatty-acyl-ACP hydrolase, EC 3.1.2.14
   H2O + Cis-hexadec-9-enoyl-[acyl-carrier protein] (n-C16:1) -> Acyl carrier protein + H+ + Hexadecenoate (n-C16:1)  (cytosol)
   Genes: WP_065319364.1

45. Fatty-acyl-ACP hydrolase, EC 3.1.2.14
   H2O + Palmitoyl-ACP (n-C16:0ACP) -> Acyl carrier protein + H+ + Hexadecanoate (n-C16:0)  (cytosol)
   Genes: WP_065319364.1

46. Enoyl-[acyl-carrier-protein] reductase (NADPH) (n-C16:0), EC 1.3.1.10
   H+ + NADPH + Trans-Hexadec-2-enoyl-[acyl-carrier protein] -> NADP+ + Palmitoyl-ACP (n-C16:0ACP)  (cytosol)
   Genes: WP_065320691.1

47. Fatty-acyl-ACP hydrolase, EC 3.1.2.14
   H2O + Myristoyl-ACP (n-C14:0ACP) -> Acyl carrier protein + H+ + Tetradecanoate (n-C14:0)  (cytosol)
   Genes: WP_065319364.1

48. Enoyl-[acyl-carrier-protein] reductase (NADPH) (n-C14:0), EC 2.3.1.86
   H+ + NADPH + Trans-Tetradec-2-enoyl-[acyl-carrier protein] -> Myristoyl-ACP (n-C14:0ACP) + NADP+  (cytosol)
   Genes: WP_065320691.1

49. Enoyl-[acyl-carrier-protein] reductase (NADPH) (n-C12:0), EC 2.3.1.86
   H+ + NADPH + Trans-Dodec-2-enoyl-[acyl-carrier protein] -> Dodecanoyl-ACP (n-C12:0ACP) + NADP+  (cytosol)
   Genes: WP_065320691.1

50. Fatty-acyl-ACP hydrolase, EC 3.1.2.21
   Decanoyl-ACP (n-C10:0ACP) + H2O -> Acyl carrier protein + Decanoate (n-C10:0) + H+  (cytosol)
   Genes: WP_065319364.1

51. Enoyl-[acyl-carrier-protein] reductase (NADPH) (n-C10:0), EC 2.3.1.86
   H+ + NADPH + Trans-Dec-2-enoyl-[acyl-carrier protein] -> Decanoyl-ACP (n-C10:0ACP) + NADP+  (cytosol)
   Genes: WP_065320691.1

52. Trans-2-decenoyl-ACP isomerase
   Trans-Dec-2-enoyl-[acyl-carrier protein] <-> Cis-dec-3-enoyl-[acyl-carrier protein] (n-C10:1)  (cytosol)
   Genes: WP_065319662.1

53. 3-oxoacyl-[acyl-carrier-protein] synthase (n-C12:1), EC 2.3.1.41
   Cis-dec-3-enoyl-[acyl-carrier protein] (n-C10:1) + H+ + Malonyl-[acyl-carrier protein] -> 3-oxo-cis-dodec-5-enoyl-[acyl-carrier protein] + Acyl carrier protein + CO2  (cytosol)
   Genes: WP_065318589.1 or WP_065319663.1 or WP_065319737.1 or WP_065319792.1

54. 3-oxoacyl-[acyl-carrier-protein] reductase (n-C12:1), EC 1.1.1.100
   3-oxo-cis-dodec-5-enoyl-[acyl-carrier protein] + H+ + NADPH -> (R)-3-hydroxy-cis-dodec-5-enoyl-[acyl-carrier protein] + NADP+  (cytosol)
   Genes: WP_065317668.1 or WP_065318398.1 or WP_065319402.1 or WP_065319752.1

55. 3-hydroxyacyl-[acyl-carrier-protein] dehydratase (n-C12:1), EC 4.2.1.61
   (R)-3-hydroxy-cis-dodec-5-enoyl-[acyl-carrier protein] -> H2O + Trans-3-cis-5-dodecenoyl-[acyl-carrier protein]  (cytosol)
   Genes: WP_065319662.1

56. Enoyl-[acyl-carrier-protein] reductase (NADH) (n-C12:1), EC 1.3.1.9
   H+ + NADH + Trans-3-cis-5-dodecenoyl-[acyl-carrier protein] -> Cis-dodec-5-enoyl-[acyl-carrier protein] (n-C12:1) + NAD+  (cytosol)
   Genes: WP_065318361.1 or WP_065320691.1

57. 3-oxoacyl-[acyl-carrier-protein] synthase (n-C14:1), EC 2.3.1.41
   Cis-dodec-5-enoyl-[acyl-carrier protein] (n-C12:1) + H+ + Malonyl-[acyl-carrier protein] -> 3-oxo-cis-myristol-7-eoyl-[acyl-carrier protein] + Acyl carrier protein + CO2  (cytosol)
   Genes: WP_065318589.1 or WP_065319663.1 or WP_065319737.1 or WP_065319792.1

58. 3-oxoacyl-[acyl-carrier-protein] reductase (n-C14:1), EC 1.1.1.100
   3-oxo-cis-myristol-7-eoyl-[acyl-carrier protein] + H+ + NADPH -> (R)-3-hydroxy-cis-myristol-7-eoyl-[acyl-carrier protein] + NADP+  (cytosol)
   Genes: WP_065317668.1 or WP_065318398.1 or WP_065319402.1 or WP_065319752.1

59. 3-hydroxyacyl-[acyl-carrier-protein] dehydratase (n-C14:1), EC 4.2.1.61
   (R)-3-hydroxy-cis-myristol-7-eoyl-[acyl-carrier protein] -> H2O + Trans-3-cis-7-myristoleoyl-[acyl-carrier protein]  (cytosol)
   Genes: WP_065319662.1

60. Enoyl-[acyl-carrier-protein] reductase (NADH) (n-C14:1), EC 1.3.1.9
   H+ + NADH + Trans-3-cis-7-myristoleoyl-[acyl-carrier protein] -> NAD+ + Cis-tetradec-7-enoyl-[acyl-carrier protein] (n-C14:1)  (cytosol)
   Genes: WP_065318361.1 or WP_065320691.1

61. 3-oxoacyl-[acyl-carrier-protein] synthase (n-C16:1), EC 2.3.1.41
   H+ + Malonyl-[acyl-carrier protein] + Cis-tetradec-7-enoyl-[acyl-carrier protein] (n-C14:1) -> 3-oxo-cis-palm-9-eoyl-[acyl-carrier protein] + Acyl carrier protein + CO2  (cytosol)
   Genes: WP_065318589.1 or WP_065319663.1 or WP_065319737.1 or WP_065319792.1

62. 3-oxoacyl-[acyl-carrier-protein] reductase (n-C16:1), EC 1.1.1.100
   3-oxo-cis-palm-9-eoyl-[acyl-carrier protein] + H+ + NADPH -> (R)-3-hydroxy-cis-palm-9-eoyl-[acyl-carrier protein] + NADP+  (cytosol)
   Genes: WP_065317668.1 or WP_065318398.1 or WP_065319402.1 or WP_065319752.1

63. 3-hydroxyacyl-[acyl-carrier-protein] dehydratase (n-C16:1), EC 4.2.1.61
   (R)-3-hydroxy-cis-palm-9-eoyl-[acyl-carrier protein] -> H2O + Trans-3-cis-9-palmitoleoyl-[acyl-carrier protein]  (cytosol)
   Genes: WP_065319662.1

64. Enoyl-[acyl-carrier-protein] reductase (NADH) (n-C16:1), EC 1.3.1.9
   H+ + NADH + Trans-3-cis-9-palmitoleoyl-[acyl-carrier protein] -> Cis-hexadec-9-enoyl-[acyl-carrier protein] (n-C16:1) + NAD+  (cytosol)
   Genes: WP_065318361.1 or WP_065320691.1

65. Enoyl-[acyl-carrier-protein] reductase (NADPH) (n-C16:1), EC 1.3.1.10
   H+ + NADPH + Trans-3-cis-9-palmitoleoyl-[acyl-carrier protein] -> Cis-hexadec-9-enoyl-[acyl-carrier protein] (n-C16:1) + NADP+  (cytosol)
   Genes: WP_065320691.1

66. Fatty-acyl-ACP hydrolase, EC 3.1.2.14
   H2O + Cis-tetradec-7-enoyl-[acyl-carrier protein] (n-C14:1) -> Acyl carrier protein + H+ + Tetradecenoate (n-C14:1)  (cytosol)
   Genes: WP_065319364.1

67. Enoyl-[acyl-carrier-protein] reductase (NADPH) (n-C14:1), EC 1.3.1.10
   H+ + NADPH + Trans-3-cis-7-myristoleoyl-[acyl-carrier protein] -> NADP+ + Cis-tetradec-7-enoyl-[acyl-carrier protein] (n-C14:1)  (cytosol)
   Genes: WP_065320691.1

68. Enoyl-[acyl-carrier-protein] reductase (NADPH) (n-C12:1), EC 1.3.1.10
   H+ + NADPH + Trans-3-cis-5-dodecenoyl-[acyl-carrier protein] -> Cis-dodec-5-enoyl-[acyl-carrier protein] (n-C12:1) + NADP+  (cytosol)
   Genes: WP_065320691.1

69. Enoyl-[acyl-carrier-protein] reductase (NADPH) (n-C8:0), EC 2.3.1.86
   H+ + NADPH + Trans-Oct-2-enoyl-[acyl-carrier protein] -> NADP+ + Octanoyl-ACP (n-C8:0ACP)  (cytosol)
   Genes: WP_065320691.1

70. Enoyl-[acyl-carrier-protein] reductase (NADPH) (n-C6:0), EC 2.3.1.86
   H+ + NADPH + Trans-Hex-2-enoyl-[acyl-carrier protein] -> Hexanoyl-ACP (n-C6:0ACP) + NADP+  (cytosol)
   Genes: WP_065320691.1

71. Enoyl-[acyl-carrier-protein] reductase (NADPH) (n-C4:0), EC 2.3.1.86
   But-2-enoyl-[acyl-carrier protein] + H+ + NADPH -> Butyryl-ACP (n-C4:0ACP) + NADP+  (cytosol)
   Genes: WP_065320691.1

72. D-alanine-D-alanine ligase (reversible), EC 6.3.2.4
   2 D-Alanine + ATP <-> ADP + D-Alanyl-D-alanine + H+ + Phosphate  (cytosol)
   Genes: WP_065318644.1

73. UDP-N-acetylmuramoyl-L-alanyl-D-glutamyl-meso-2,6-diaminopimeloyl-D-alanyl-D-alanine synthetase, EC 6.3.2.10
   D-Alanyl-D-alanine + ATP + UDP-N-acetylmuramoyl-L-alanyl-D-gamma-glutamyl-meso-2,6-diaminopimelate -> ADP + H+ + Phosphate + UDP-N-acetylmuramoyl-L-alanyl-D-glutamyl-meso-2,6-diaminopimeloyl-D-alanyl-D-alanine  (cytosol)
   Genes: WP_065318778.1

74. Phospho-N-acetylmuramoyl-pentapeptide-transferase (meso-2,6-diaminopimelate), EC 2.7.8.13
   Undecaprenyl phosphate + UDP-N-acetylmuramoyl-L-alanyl-D-glutamyl-meso-2,6-diaminopimeloyl-D-alanyl-D-alanine -> Undecaprenyl-diphospho-N-acetylmuramoyl-L-alanyl-D-glutamyl-meso-2,6-diaminopimeloyl-D-alanyl-D-alanine + UMP  (cytosol)
   Genes: WP_065320381.1

75. UDP-N-acetylglucosamine-N-acetylmuramyl-(pentapeptide)pyrophosphoryl-undecaprenol N-acetylglucosamine transferase, EC 2.4.1.227
   UDP-N-acetyl-D-glucosamine + Undecaprenyl-diphospho-N-acetylmuramoyl-L-alanyl-D-glutamyl-meso-2,6-diaminopimeloyl-D-alanyl-D-alanine -> H+ + Undecaprenyl-diphospho-N-acetylmuramoyl-(N-acetylglucosamine)-L-ala-D-glu-meso-2,6-diaminopimeloyl-D-ala-D-ala + UDP  (cytosol)
   Genes: WP_065320378.1

76. Ethanolamine ammonia-lyase, EC 4.3.1.7
   Ethanolamine -> Acetaldehyde + Ammonium  (cytosol)

77. Fatty-acid-CoA ligase (decanoate transport via vectoral Co-A coupling)
   ATP [cytosol] + CoA [cytosol] + Decanoate (n-C10:0) [periplasm] + H+ [periplasm] -> AMP [cytosol] + Decanoyl-CoA (n-C10:0CoA) [cytosol] + H+ [cytosol] + Diphosphate [cytosol]
   Genes: WP_065318427.1

78. Fatty-acid-CoA thioesterase (decanoate), EC 3.1.2.2
   Decanoyl-CoA (n-C10:0CoA) + H2O -> CoA + Decanoate (n-C10:0) + H+  (cytosol)
   Genes: WP_065317921.1

79. Fatty-acid-CoA ligase (dodecanoate transport via vectoral Co-A coupling)
   ATP [cytosol] + CoA [cytosol] + Dodecanoate (n-C12:0) [periplasm] + H+ [periplasm] -> AMP [cytosol] + Dodecanoyl-CoA (n-C12:0CoA) [cytosol] + H+ [cytosol] + Diphosphate [cytosol]
   Genes: WP_065318427.1

80. Fatty-acid-CoA thioesterase (dodecanoate), EC 3.1.2.2
   Dodecanoyl-CoA (n-C12:0CoA) + H2O -> CoA + Dodecanoate (n-C12:0) + H+  (cytosol)
   Genes: WP_065317921.1

81. Fatty-acid-CoA ligase (tetradecanoate transport via vectoral Co-A coupling)
   ATP [cytosol] + CoA [cytosol] + H+ [periplasm] + Tetradecanoate (n-C14:0) [periplasm] -> AMP [cytosol] + H+ [cytosol] + Diphosphate [cytosol] + Tetradecanoyl-CoA (n-C14:0CoA) [cytosol]
   Genes: WP_065318427.1

82. Fatty-acid-CoA thioesterase (tetradecanoate), EC 3.1.2.2
   H2O + Tetradecanoyl-CoA (n-C14:0CoA) -> CoA + H+ + Tetradecanoate (n-C14:0)  (cytosol)
   Genes: WP_065317921.1 or WP_065318838.1

83. Fatty-acid-CoA ligase (tetradecenoate transport via vectoral Co-A coupling)
   ATP [cytosol] + CoA [cytosol] + H+ [periplasm] + Tetradecenoate (n-C14:1) [periplasm] -> AMP [cytosol] + H+ [cytosol] + Diphosphate [cytosol] + Tetradecenoyl-CoA (n-C14:1CoA) [cytosol]
   Genes: WP_065318427.1

84. Fatty-acid-CoA thioesterase (tetradecenoate)
   H2O + Tetradecenoyl-CoA (n-C14:1CoA) -> CoA + H+ + Tetradecenoate (n-C14:1)  (cytosol)
   Genes: WP_065317921.1

85. Fatty-acid-CoA ligase (hexadecanoate transport via vectoral Co-A coupling)
   ATP [cytosol] + CoA [cytosol] + H+ [periplasm] + Hexadecanoate (n-C16:0) [periplasm] -> AMP [cytosol] + H+ [cytosol] + Palmitoyl-CoA (n-C16:0CoA) [cytosol] + Diphosphate [cytosol]
   Genes: WP_065318427.1

86. Fatty-acid-CoA thioesterase (hexadecanoate), EC 3.1.2.22
   H2O + Palmitoyl-CoA (n-C16:0CoA) -> CoA + H+ + Hexadecanoate (n-C16:0)  (cytosol)
   Genes: WP_065317921.1 or WP_065318838.1

87. Fatty-acid-CoA ligase (hexadecenoate transport via vectoral Co-A coupling)
   ATP [cytosol] + CoA [cytosol] + H+ [periplasm] + Hexadecenoate (n-C16:1) [periplasm] -> AMP [cytosol] + H+ [cytosol] + Hexadecenoyl-CoA (n-C16:1CoA) [cytosol] + Diphosphate [cytosol]
   Genes: WP_065318427.1

88. Fatty-acid-CoA thioesterase (hexadecenoate)
   H2O + Hexadecenoyl-CoA (n-C16:1CoA) -> CoA + H+ + Hexadecenoate (n-C16:1)  (cytosol)
   Genes: WP_065317921.1 or WP_065318838.1

89. Fatty-acid-CoA ligase (octadecanoate transport via vectoral Co-A coupling)
   ATP [cytosol] + CoA [cytosol] + H+ [periplasm] + Octadecanoate (n-C18:0) [periplasm] -> AMP [cytosol] + H+ [cytosol] + Diphosphate [cytosol] + Stearoyl-CoA (n-C18:0CoA) [cytosol]
   Genes: WP_065318427.1

90. Fatty-acid-CoA thioesterase (octadecanoate), EC 3.1.2.2
   H2O + Stearoyl-CoA (n-C18:0CoA) -> CoA + H+ + Octadecanoate (n-C18:0)  (cytosol)
   Genes: WP_065317921.1

91. Fatty-acid-CoA ligase (octadecenoate transport via vectoral Co-A coupling)
   ATP [cytosol] + CoA [cytosol] + H+ [periplasm] + Octadecenoate (n-C18:1) [periplasm] -> AMP [cytosol] + H+ [cytosol] + Octadecenoyl-CoA (n-C18:1CoA) [cytosol] + Diphosphate [cytosol]
   Genes: WP_065318427.1

92. Fatty-acid-CoA thioesterase (octadecenoate)
   H2O + Octadecenoyl-CoA (n-C18:1CoA) -> CoA + H+ + Octadecenoate (n-C18:1)  (cytosol)
   Genes: WP_065317921.1

93. Fatty-acid-CoA ligase (hexanoate transport via vectoral Co-A coupling)
   ATP [cytosol] + CoA [cytosol] + H+ [periplasm] + Hexanoate (n-C6:0) [periplasm] -> AMP [cytosol] + H+ [cytosol] + Hexanoyl-CoA (n-C6:0CoA) [cytosol] + Diphosphate [cytosol]
   Genes: WP_065318427.1

94. Fatty-acid-CoA thioesterase (hexanoate)
   H2O + Hexanoyl-CoA (n-C6:0CoA) -> CoA + H+ + Hexanoate (n-C6:0)  (cytosol)
   Genes: WP_065317921.1

95. Fatty-acid-CoA ligase (octanoate transport via vectoral Co-A coupling)
   ATP [cytosol] + CoA [cytosol] + H+ [periplasm] + Octanoate (n-C8:0) [periplasm] -> AMP [cytosol] + H+ [cytosol] + Octanoyl-CoA (n-C8:0CoA) [cytosol] + Diphosphate [cytosol]
   Genes: WP_065318427.1

96. Fatty-acid-CoA thioesterase (octanoate)
   H2O + Octanoyl-CoA (n-C8:0CoA) -> CoA + H+ + Octanoate (n-C8:0)  (cytosol)
   Genes: WP_065317921.1

97. Glucosamine-1-phosphate N-acetyltransferase, EC 2.3.1.157
   Acetyl-CoA + D-Glucosamine 1-phosphate -> N-Acetyl-D-glucosamine 1-phosphate + CoA + H+  (cytosol)
   Genes: WP_065318840.1 or WP_065319785.1

98. UDP-N-acetylglucosamine diphosphorylase, EC 2.7.7.23
   N-Acetyl-D-glucosamine 1-phosphate + H+ + UTP -> Diphosphate + UDP-N-acetyl-D-glucosamine  (cytosol)
   Genes: WP_065318840.1 or WP_065319785.1

99. UDP-N-acetylglucosamine 1-carboxyvinyltransferase, EC 2.5.1.7
   Phosphoenolpyruvate + UDP-N-acetyl-D-glucosamine -> Phosphate + UDP-N-acetyl-3-O-(1-carboxyvinyl)-D-glucosamine  (cytosol)
   Genes: WP_065318020.1

100. UDP-N-acetylenolpyruvoylglucosamine reductase, EC 1.3.1.98
   H+ + NADPH + UDP-N-acetyl-3-O-(1-carboxyvinyl)-D-glucosamine -> NADP+ + UDP-N-acetylmuramate  (cytosol)
   Genes: WP_065319097.1

101. UDP-N-acetylmuramoyl-L-alanine synthetase, EC 6.3.2.8
   L-Alanine + ATP + UDP-N-acetylmuramate -> ADP + H+ + Phosphate + UDP-N-acetylmuramoyl-L-alanine  (cytosol)
   Genes: WP_065320263.1 or WP_065320377.1

102. UDP-N-acetylmuramoyl-L-alanyl-D-glutamate synthetase, EC 6.3.2.9
   ATP + D-Glutamate + UDP-N-acetylmuramoyl-L-alanine -> ADP + H+ + Phosphate + UDP-N-acetylmuramoyl-L-alanyl-D-glutamate  (cytosol)
   Genes: WP_065320380.1

103. UDP-N-acetylmuramoyl-L-alanyl-D-glutamyl-meso-2,6-diaminopimelate synthetase, EC 6.3.2.13
   Meso-2,6-Diaminoheptanedioate + ATP + UDP-N-acetylmuramoyl-L-alanyl-D-glutamate -> ADP + H+ + Phosphate + UDP-N-acetylmuramoyl-L-alanyl-D-gamma-glutamyl-meso-2,6-diaminopimelate  (cytosol)
   Genes: WP_065320382.1

104. Alpha-D-glucose cytidylyltransferase, EC 2.7.7.33
   CTP + D-Glucose 1-phosphate + H+ <-> Diphosphate + CDP-glucose  (cytosol)
   Genes: WP_065317695.1

105. CDP glucose 4 6 dehydratase, EC 4.2.1.45
   CDP-glucose -> H2O + CDP-4-dehydro-6-deoxy-D-glucose  (cytosol)

106. CDP 4 dehydro 6 deoxyglucose reductase
   H+ + NADH + CDP-4-dehydro-6-deoxy-D-glucose -> H2O + NAD+ + CDP-4-dehydro-3-6-dideoxy-D-glucose  (cytosol)

107. CDP abequose synthase
   H+ + NADH + CDP-4-dehydro-3-6-dideoxy-D-glucose -> NAD+ + CDP-abequose  (cytosol)

108. Abequosyl transferase
   CDP-abequose + Undecaprenyl diphosphate galactose-rhamnose-mannose -> CDP + H+ + Undecaprenyl diphosphate galactose-rhamnose-mannose-abequose  (cytosol)

109. O-antigen Acetyl-Transferase
   Acetyl-CoA + Undecaprenyl diphosphate galactose-rhamnose-mannose-abequose -> CoA + Undecaprenyl diphosphate galactose-rhamnose-mannose-abequose-acetyl  (cytosol)

110. Glucose-1-phosphate thymidylyltransferase, EC 2.7.7.24
   DTTP + D-Glucose 1-phosphate + H+ -> DTDPglucose + Diphosphate  (cytosol)
   Genes: WP_065317695.1 or WP_065317935.1

111. DTDPglucose 4,6-dehydratase, EC 4.2.1.46
   DTDPglucose -> DTDP-4-dehydro-6-deoxy-D-glucose + H2O  (cytosol)
   Genes: WP_065317899.1 or WP_065318664.1

112. DTDP-4-dehydrorhamnose 3,5-epimerase, EC 5.1.3.13
   DTDP-4-dehydro-6-deoxy-D-glucose -> DTDP-4-dehydro-6-deoxy-L-mannose  (cytosol)
   Genes: WP_065317898.1

113. DTDP-4-dehydrorhamnose reductase, EC 1.1.1.133
   DTDP-4-dehydro-6-deoxy-L-mannose + H+ + NADPH -> DTDP-L-rhamnose + NADP+  (cytosol)
   Genes: WP_065318939.1

114. Rhamnosyl transferase
   DTDP-L-rhamnose + Undecaprenyl diphosphate galactose -> DTDP + H+ + Undecaprenyl diphosphate galactose-rhamnose  (cytosol)

115. Mannosyl transferase
   GDP-D-mannose + Undecaprenyl diphosphate galactose-rhamnose -> GDP + H+ + Undecaprenyl diphosphate galactose-rhamnose-mannose  (cytosol)

116. UTP-glucose-1-phosphate uridylyltransferase (irreversible), EC 2.7.7.9
   D-Glucose 1-phosphate + H+ + UTP -> Diphosphate + UDPglucose  (cytosol)
   Genes: WP_065317882.1

117. UDPglucose 6-dehydrogenase, EC 1.1.1.22
   H2O + 2 NAD+ + UDPglucose -> 3 H+ + 2 NADH + UDP-D-glucuronate  (cytosol)
   Genes: WP_065318564.1

118. Glutamine-fructose-6-phosphate transaminase, EC 2.6.1.16
   D-Fructose 6-phosphate + L-Glutamine -> D-Glucosamine 6-phosphate + L-Glutamate  (cytosol)
   Genes: WP_065319776.1

119. Phosphoglucosamine mutase, EC 5.4.2.10
   D-Glucosamine 1-phosphate <-> D-Glucosamine 6-phosphate  (cytosol)

120. Glutamate racemase, EC 5.1.1.3
   D-Glutamate <-> L-Glutamate  (cytosol)
   Genes: WP_065320041.1

121. Undecaprenyl-diphosphatase
   H2O + Undecaprenyl diphosphate -> H+ + Phosphate + Undecaprenyl phosphate  (cytosol)
   Genes: WP_065317556.1

122. Undecaprenol-phosphate galactosephosphotransferase
   2 H+ + Undecaprenyl phosphate + UDPgalactose -> UMP + Undecaprenyl diphosphate galactose  (cytosol)

123. Undecaprenyl-diphosphatase (periplasm)
   H2O + Undecaprenyl diphosphate -> H+ + Phosphate + Undecaprenyl phosphate  (extracellular space)
   Genes: WP_065317556.1

124. GDP-mannose phyrophosphatase, EC 3.6.1.21
   GDP-D-mannose + H2O -> GMP + 2 H+ + D-Mannose 1-phosphate  (cytosol)
   Genes: WP_065320613.1

125. Mannose-1-phosphate guanylyltransferase (GDP), EC 2.7.7.22
   GDP + H+ + D-Mannose 1-phosphate -> GDP-D-mannose + Phosphate  (cytosol)
   Genes: WP_065319491.1